A KEGG organism pathway
Organism: Pseudonocardia petroleophila (Prokaryotes > Bacteria > Actinomycetota > Pseudonocardia)
Genes are placed on KEGG's reference pathway by orthology. The organism may not use every step.

## Interactions and regulation (reference wiring, genes placed by orthology)
- Orthophosphate is linked to H6H00_11210 [senX3] (relation type not given).
- H6H00_11210 [senX3] activates H6H00_11215 [regX3] by phosphorylation.
- H6H00_11215 [regX3] induces expression of pstS and H6H00_11210 [senX3].
- H6H00_21210 [kdpE] induces expression of kdpA, kdpB and H6H00_21200 [kdpC].
- H6H00_09455 [desK] activates H6H00_27800 [desR]/H6H00_09450 [desR] by phosphorylation.
- H6H00_04550 [mprB] activates H6H00_04555 [mprA] by phosphorylation.
- H6H00_04555 [mprA] induces expression of H6H00_01965 [pepD]/H6H00_04545 [pepD].
- CO is linked to H6H00_24975 [devS] (relation type not given).
- H6H00_24975 [devS] activates H6H00_24970 [devR] by phosphorylation.
- Nitric oxide is linked to H6H00_24975 [devS] (relation type not given).
- H6H00_13360 [mtrB] activates H6H00_13355 [mtrA] by phosphorylation.
- H6H00_13355 [mtrA] induces expression of dnaA.
- H6H00_31220 [glnD] activates H6H00_31195 [glnB]/H6H00_31225 [glnB]/H6H00_31230 [glnB].

## Genes
- H6H00_12470: alkaline phosphatase D family protein [K01113; EC 3.1.3.1]
- H6H00_11210: sensor histidine kinase [K07768; EC 2.7.13.3]
- H6H00_11215: response regulator transcription factor [K07776]
- pstS (H6H00_06045): phosphate ABC transporter substrate-binding protein PstS [K02040]
- H6H00_03500: trypsin-like peptidase domain-containing protein [K04771; EC 3.4.21.107]
- H6H00_31075: FliA/WhiG family RNA polymerase sigma factor [K02405]
- H6H00_21210: response regulator [K07667]
- kdpA (H6H00_21190): potassium-transporting ATPase subunit KdpA [K01546]
- kdpB (H6H00_21195): potassium-transporting ATPase subunit KdpB [K01547; EC 7.2.2.6]
- H6H00_21200: potassium-transporting ATPase subunit C [K01548]
- H6H00_01920: tripartite tricarboxylate transporter permease [K07793]
- H6H00_01915: tripartite tricarboxylate transporter TctB family protein [K07794]
- H6H00_01910: tripartite tricarboxylate transporter substrate binding protein [K07795]
- H6H00_22995: heme A synthase [K02259; EC 1.17.99.9]
- H6H00_04550: HAMP domain-containing histidine kinase [K07653; EC 2.7.13.3]
- H6H00_04555: response regulator transcription factor [K07669]
- H6H00_01965: trypsin-like peptidase domain-containing protein [K08372; EC 3.4.21.-]
- H6H00_04545: trypsin-like peptidase domain-containing protein [K08372; EC 3.4.21.-]
- H6H00_13360: HAMP domain-containing histidine kinase [K07654; EC 2.7.13.3]
- H6H00_13355: response regulator transcription factor [K07670]
- dnaA (H6H00_08660): chromosomal replication initiator protein DnaA [K02313]
- H6H00_24590: DUF2156 domain-containing protein [K14205; EC 2.3.2.3]
- H6H00_29680: CoA ester lyase [K01644; EC 4.1.3.34]
- H6H00_03405: CoA ester lyase [K01644; EC 4.1.3.34]
- H6H00_18800: CoA ester lyase [K01644; EC 4.1.3.34]
- H6H00_19825: CoA ester lyase [K01644; EC 4.1.3.34]
- H6H00_13500: NADP-dependent malic enzyme [K00027; EC 1.1.1.38]
- H6H00_22150: NAD-dependent malic enzyme [K00027; EC 1.1.1.38]
- H6H00_14920: nucleotide sugar dehydrogenase [K00066; EC 1.1.1.132]
- H6H00_09455: sensor histidine kinase [K07778; EC 2.7.13.3]
- H6H00_27800: response regulator transcription factor [K07693]
- H6H00_09450: response regulator transcription factor [K07693]
- H6H00_24975: GAF domain-containing sensor histidine kinase [K07682; EC 2.7.13.3]
- H6H00_24970: response regulator transcription factor [K07695]
- H6H00_06305: TadA family conjugal transfer-associated ATPase [K02283; EC 7.4.2.8]
- H6H00_06310: hypothetical protein [K12510]
- H6H00_31220: [protein-PII] uridylyltransferase [K00990; EC 2.7.7.59]
- H6H00_31195: P-II family nitrogen regulator [K04751]
- H6H00_31225: P-II family nitrogen regulator [K04751]
- H6H00_31230: P-II family nitrogen regulator [K04751]
- glnA (H6H00_27935): type I glutamate--ammonia ligase [K01915; EC 6.3.1.2]
- glnA (H6H00_30780): type I glutamate--ammonia ligase [K01915; EC 6.3.1.2]
- H6H00_04400: glutamine synthetase III [K01915; EC 6.3.1.2]
- H6H00_00315: acetyl-CoA acetyltransferase [K00626; EC 2.3.1.9]
- H6H00_00855: thiolase domain-containing protein [K00626; EC 2.3.1.9]
- H6H00_04085: acetyl-CoA C-acetyltransferase [K00626; EC 2.3.1.9]
- H6H00_05040: acetyl-CoA C-acetyltransferase [K00626; EC 2.3.1.9]
- H6H00_07405: thiolase domain-containing protein [K00626; EC 2.3.1.9]
- H6H00_08905: acetyl-CoA C-acetyltransferase [K00626; EC 2.3.1.9]
- H6H00_14130: acetyl-CoA C-acetyltransferase [K00626; EC 2.3.1.9]
- H6H00_19230: acetyl-CoA acetyltransferase [K00626; EC 2.3.1.9]
- H6H00_20430: acetyl-CoA C-acetyltransferase [K00626; EC 2.3.1.9]
- H6H00_19575: thiolase family protein [K00626; EC 2.3.1.9]
- H6H00_01885: cation:dicarboxylase symporter family transporter [K11103]
- H6H00_09150: Crp/Fnr family transcriptional regulator [K10914]
- H6H00_15285: Crp/Fnr family transcriptional regulator [K10914]
- H6H00_24425: cytochrome ubiquinol oxidase subunit I [K00425; EC 7.1.1.7]
- H6H00_25005: cytochrome ubiquinol oxidase subunit I [K00425; EC 7.1.1.7]
- cydB (H6H00_24430): cytochrome d ubiquinol oxidase subunit II [K00426; EC 7.1.1.7]
- cydB (H6H00_25010): cytochrome d ubiquinol oxidase subunit II [K00426; EC 7.1.1.7]
- H6H00_26845: low molecular weight phosphotyrosine protein phosphatase [K25307; EC 3.1.3.48]
- wecB (H6H00_14785): UDP-N-acetylglucosamine 2-epimerase (non-hydrolyzing) [K01791; EC 5.1.3.14]
- H6H00_09475: UDP-N-acetylglucosamine 2-epimerase [K01791; EC 5.1.3.14]
- H6H00_05195: glycoside hydrolase family 6 protein [K01179; EC 3.2.1.4]
- H6H00_06555: glycoside hydrolase family 6 protein [K01179; EC 3.2.1.4]
- H6H00_14890: glycoside hydrolase family 6 protein [K01179; EC 3.2.1.4]

The pathway described above: Two-component system - Pseudonocardia petroleophila
KEGG pathway ppel02020
Class: Environmental Information Processing > Signal transduction
